MapMan bin: Nutrient uptake > metal homeostasis > iron > non-vascular plant-specific uptake > iron permease (FTR1)
Species: Marchantia polymorpha
Database: MapMan bin assignment (PLAZA 5.0)
Identifier: 25.4.2.3.1
Parent bin: Nutrient uptake > metal homeostasis > iron > non-vascular plant-specific uptake

Genes assigned to this bin (8):
- Mapoly0025s0143
- Mapoly0403s0001
- Mapoly0010s0024
- Mapoly0114s0001
- Mapoly0854s0001
- Mapoly0010s0023
- Mapoly1204s0001
- Mapoly0044s0057
